One subsystem of EMBL GEMs Spiribacter curvatus UAH SP71, a genome-scale metabolic model of Spiribacter curvatus UAH SP71: 3 reactions and 2 genes.
The model file names no subsystems; reactions are grouped by the subsystem or pathway that their identifiers have in BiGG, VMH, KEGG or MetaCyc, so a group may be only a fragment of its pathway.

1. Dihydroneopterin aldolase
   Dihydroneopterin => Glycolaldehyde + 2 Amino 4 hydroxy 6 hydroxymethyl 7 8 dihydropteridine  (cytosol)

2. Dihydropteroate synthase
   4-Aminobenzoate + 2 Amino 4 hydroxy 6 hydroxymethyl 7 8 dihydropteridine => Dihydropteroate + H2O  (cytosol)
   Genes: WP_077176382.1

3. PABB, EC 2.6.1.85
   Chorismate + Ammonium => 4-amino-4-deoxychorismate + H2O  (cytosol)
   Genes: WP_023365614.1

Genes: WP_077176382.1, WP_023365614.1

Subsystem: Folate biosynthesis